Purine nucleoside salvage in Sphenodon punctatus

Class: Purine metabolism. Proteins placed by automatic annotation (unreviewed entries).

Member: purine-nucleoside phosphorylase (EC 2.4.2.1). Genes: ENSSPUG00000000302.1 (A0A8D0G3T3)
  inosine + phosphate = alpha-D-ribose 1-phosphate + hypoxanthine [RHEA:27646]
  guanosine + phosphate = alpha-D-ribose 1-phosphate + guanine [RHEA:13233]
  2'-deoxyinosine + phosphate = 2-deoxy-alpha-D-ribose 1-phosphate + hypoxanthine [RHEA:27750]
  2'-deoxyguanosine + phosphate = 2-deoxy-alpha-D-ribose 1-phosphate + guanine [RHEA:27738]
